Organism: Catellicoccus marimammalium M35/04/3. Proteins placed by automatic annotation (unreviewed entries).

Sub-pathway: L-seryl-tRNA(Sec) from L-serine and tRNA(Sec)
Step 1 of 1: serine--tRNA ligase (EC 6.1.1.11). Genes: serS (C683_0892, K8Z801)
  tRNA(Sec) + L-serine + ATP = L-seryl-tRNA(Sec) + AMP + diphosphate + H(+) [RHEA:42580]
  tRNA(Ser) + L-serine + ATP = L-seryl-tRNA(Ser) + AMP + diphosphate + H(+) [RHEA:12292]

Pathway: selenocysteinyl-tRNA(Sec) biosynthesis (aminoacyl-trna biosynthesis) in Catellicoccus marimammalium M35/04/3.
